# Base excision repair - Neochlamydia sp. S13
KEGG pathway ney03410
Organism: Neochlamydia sp. S13 (Prokaryotes > Bacteria > Chlamydiota > Neochlamydia)
The steps and any description are KEGG's general ones. This genome's genes are matched to them by orthology.
Class: Genetic Information Processing > Replication and repair

Base excision repair (BER) is the predominant DNA damage repair pathway for the processing of small base lesions, derived from oxidation and alkylation damages. BER is normally defined as DNA repair initiated by lesion-specific DNA glycosylases and completed by either of the two sub-pathways: short-patch BER where only one nucleotide is replaced and long-patch BER where 2-13 nucleotides are replaced. Each sub-pathway of BER relies on the formation of protein complexes that assemble at the site of the DNA lesion and facilitate repair in a coordinated fashion. This process of complex formation appears to provide an increase in specificity and efficiency to the BER pathway, thereby facilitating the maintenance of genome integrity by preventing the accumulation of highly toxic repair intermediates.

Genes:
* NCS13_1_1599: endonuclease III [K10773; EC 3.2.2.-, 4.2.99.18]
* NCS13_1_1822: uracil-DNA glycosylase [K03648; EC 3.2.2.27]
* NCS13_1_0072: Putative A/G-specific adenine glycosylase, mutY [K03575; EC 3.2.2.31]
* NCS13_1_0764: Putative 3-methyladenine DNA glycosylase [K03652; EC 3.2.2.21]
* NCS13_1_0903: Uncharacterized protein [K10563; EC 3.2.2.23, 4.2.99.18]
* NCS13_1_1283: Uncharacterized protein [K13529; EC 3.2.2.21]
* NCS13_1_0272: Uncharacterized protein [K01246; EC 3.2.2.20]
* NCS13_1_1046: Uncharacterized protein [K21929; EC 3.2.2.27]
* NCS13_1_1548: endonuclease 4 [K01151; EC 3.1.21.2]
* NCS13_1_0085: DNA polymerase I [K02335; EC 2.7.7.7]
* NCS13_1_0177: ssDNA-specific exonuclease [K07462; EC 3.1.-.-]
* NCS13_1_0502: DNA ligase [K01972; EC 6.5.1.2]
